Alanine and Aspartate Metabolism in Tepidimicrobium xylanilyticum DSM 23310
Subsystem of EMBL GEMs Tepidimicrobium xylanilyticum DSM 23310, a genome-scale metabolic model of Tepidimicrobium xylanilyticum DSM 23310. It holds 6 reactions and 9 genes.
The model file names no subsystems; reactions are grouped by the subsystem or pathway that their identifiers have in BiGG, VMH, KEGG or MetaCyc, so a group may be only a fragment of its pathway.

1. Alanine racemase (ALAR), EC 5.1.1.1
   L-Alanine ⇌ D-Alanine  (cytosol)
   Genes: WP_093751423.1

2. L-asparaginase (ASNN), EC 3.5.1.38
   L-Asparagine + H2O → L-Aspartate + Ammonium  (cytosol)
   Genes: WP_093751173.1

3. Asparagine synthetase (ASNS2), EC 6.3.1.1
   L-Aspartate + ATP + Ammonium → AMP + L-Asparagine + H+ + Diphosphate  (cytosol)
   Genes: WP_093754634.1

4. L-aspartase (ASPT), EC 4.3.1.1
   L-Aspartate → Fumarate + Ammonium  (cytosol)
   Genes: WP_093753911.1

5. Aspartate transaminase (ASPTA), EC 2.6.1.1
   2-Oxoglutarate + L-Aspartate ⇌ L-Glutamate + Oxaloacetate  (cytosol)
   Genes: WP_093750345.1 or WP_093752474.1 or WP_093753206.1 or WP_093754164.1

6. E L-alanine-alpha-keto acid aminotransferase (ASPTA6), EC 2.6.1.12
   L-Alanine + Oxaloacetate ⇌ L-Aspartate + Pyruvate  (cytosol)
   Genes: WP_093753218.1

Genes: WP_093751423.1, WP_093751173.1, WP_093754634.1, WP_093753911.1, WP_093750345.1, WP_093752474.1, WP_093753206.1, WP_093754164.1, WP_093753218.1